A KEGG organism pathway
Organism: Labrys sp. KNU-23 (Prokaryotes > Bacteria > Alphaproteobacteria > Labrys)
Genes are placed on KEGG's reference pathway by orthology. The organism may not use every step.

[Reaction sequence 1]
1) L-Glutamate => L-Glutamyl 5-phosphate. ATP + L-Glutamate <=> ADP + L-Glutamyl 5-phosphate (R00239, EC 2.7.2.11). Catalysed by glutamate 5-kinase: FZC33_18380.
2) L-Glutamyl 5-phosphate => L-Glutamate 5-semialdehyde. L-Glutamate 5-semialdehyde + Orthophosphate + NADP+ <=> L-Glutamyl 5-phosphate + NADPH + H+ (R03313, EC 1.2.1.41). Catalysed by glutamate-5-semialdehyde dehydrogenase: FZC33_18105.
3) L-Glutamate 5-semialdehyde <=> (S)-1-Pyrroline-5-carboxylate. L-Glutamate 5-semialdehyde <=> (S)-1-Pyrroline-5-carboxylate + H2O (R03314). Non-enzymatic.
4) (S)-1-Pyrroline-5-carboxylate <=> L-Proline. L-Proline + NADP+ <=> (S)-1-Pyrroline-5-carboxylate + NADPH + H+ (R01251, EC 1.5.1.2). Catalysed by pyrroline-5-carboxylate reductase: FZC33_27705, FZC33_28610.

[Reaction sequence 2]
1) L-Arginine => L-Ornithine. L-Arginine + H2O <=> L-Ornithine + Urea (R00551, EC 3.5.3.1). Catalysed by arginase: FZC33_27525, rocF (FZC33_15375), FZC33_18175.
2) L-Ornithine => Putrescine. L-Ornithine <=> Putrescine + CO2 (R00670, EC 4.1.1.17). Catalysed by ornithine decarboxylase: FZC33_28725, FZC33_17165.

[Reaction sequence 3]
1) L-Proline => (S)-1-Pyrroline-5-carboxylate. L-Proline + Quinone <=> (S)-1-Pyrroline-5-carboxylate + Hydroquinone (R01253, EC 1.5.5.2). Catalysed by RHH-type transcriptional regulator, proline utilization regulon repressor / proline dehydrogenase / delta 1-pyrroline-5-carboxylate dehydrogenase: putA (FZC33_14915).
2) (S)-1-Pyrroline-5-carboxylate <=> L-Glutamate 5-semialdehyde. L-Glutamate 5-semialdehyde <=> (S)-1-Pyrroline-5-carboxylate + H2O (R03314). Non-enzymatic.
3) L-Glutamate 5-semialdehyde => L-Glutamate. L-Glutamate 5-semialdehyde + NADP+ + H2O <=> L-Glutamate + NADPH + H+ (R13148, EC 1.2.1.88). Catalysed by RHH-type transcriptional regulator, proline utilization regulon repressor / proline dehydrogenase / delta 1-pyrroline-5-carboxylate dehydrogenase: putA.

[Reaction sequence 4 (genes listed for only part of it)]
1) L-Arginine => Agmatine. Reaction R00566. No gene is listed for this step.
2) Agmatine => Putrescine. Agmatine + H2O <=> Putrescine + Urea (R01157, EC 3.5.3.11). Catalysed by agmatinase: FZC33_33950, FZC33_09095, speB (FZC33_09575), speB (FZC33_12310).
3) New starting compound: S-Adenosyl-L-methionine => S-Adenosylmethioninamine. S-Adenosyl-L-methionine + H+ <=> S-Adenosylmethioninamine + CO2 (R00178, EC 4.1.1.50). Catalysed by S-adenosylmethionine decarboxylase: speD (FZC33_27805).
4) S-Adenosylmethioninamine + Putrescine => Spermidine. S-Adenosylmethioninamine + Putrescine <=> 5'-Methylthioadenosine + Spermidine (R01920, EC 2.5.1.16). Catalysed by spermidine synthase: FZC33_27795.

[Reaction sequence 5 (genes listed for only part of it)]
1) Putrescine => gamma-L-Glutamylputrescine. Reaction R07414. No gene is listed for this step.
2) gamma-L-Glutamylputrescine => gamma-Glutamyl-gamma-aminobutyraldehyde. gamma-L-Glutamylputrescine + H2O + Oxygen <=> gamma-Glutamyl-gamma-aminobutyraldehyde + Ammonia + Hydrogen peroxide (R07415, EC 1.4.3.-). Catalysed by gamma-glutamylputrescine oxidase: FZC33_27395, FZC33_15515.
3) gamma-Glutamyl-gamma-aminobutyraldehyde => 4-(L-gamma-Glutamylamino)butanoate. gamma-Glutamyl-gamma-aminobutyraldehyde + NAD+ + H2O <=> 4-(L-gamma-Glutamylamino)butanoate + NADH + H+ (R07417, EC 1.2.1.99). Catalysed by 4-(gamma-glutamylamino)butanal dehydrogenase: FZC33_03790, FZC33_06210, FZC33_19185. Alternatively: gamma-Glutamyl-gamma-aminobutyraldehyde + NADP+ + H2O <=> 4-(L-gamma-Glutamylamino)butanoate + NADPH + H+ (R07418, EC 1.2.1.99). Catalysed by 4-(gamma-glutamylamino)butanal dehydrogenase: FZC33_03790, FZC33_06210, FZC33_19185.
4) 4-(L-gamma-Glutamylamino)butanoate => 4-Aminobutanoate. Reaction R07419. No gene is listed for this step.

[Further reactions]
N4-Acetylaminobutanal => 4-Acetamidobutanoate. N4-Acetylaminobutanal + NAD+ + H2O <=> 4-Acetamidobutanoate + NADH + H+ (R05050, EC 1.2.1.3). Catalysed by aldehyde dehydrogenase (NAD+): FZC33_08650, FZC33_13405, FZC33_15510, FZC33_16595, FZC33_20195.
(S)-1-Pyrroline-5-carboxylate <=> L-Proline. L-Proline + NAD+ <=> (S)-1-Pyrroline-5-carboxylate + NADH + H+ (R01248, EC 1.5.1.2). Catalysed by pyrroline-5-carboxylate reductase: FZC33_27705, FZC33_28610.
4-Guanidinobutanamide => 4-Guanidinobutanoate. 4-Guanidinobutanamide + H2O <=> 4-Guanidinobutanoate + Ammonia (R03180, EC 3.5.1.4). Catalysed by amidase: FZC33_01590, FZC33_08620, FZC33_14545, FZC33_21745, FZC33_21635, FZC33_25085, FZC33_02210.
4-Guanidinobutanoate <=> 4-Aminobutanoate. 4-Guanidinobutanoate + H2O <=> 4-Aminobutanoate + Urea (R01990, EC 3.5.3.7). Catalysed by guanidinobutyrase: speB (FZC33_11665).
L-Arginine => 5-Guanidino-2-oxopentanoate. L-Arginine + Pyruvate <=> 5-Guanidino-2-oxopentanoate + L-Alanine (R08197, EC 2.6.1.84). Catalysed by arginine:pyruvate transaminase: FZC33_23945.
Agmatine => N-Carbamoylputrescine. Agmatine + H2O <=> N-Carbamoylputrescine + Ammonia (R01416, EC 3.5.3.12). Catalysed by agmatine deiminase: FZC33_28760, aguA (FZC33_08550), FZC33_28755.
N-Carbamoylputrescine => Putrescine. N-Carbamoylputrescine + H2O <=> Putrescine + CO2 + Ammonia (R01152, EC 3.5.1.53). Catalysed by N-carbamoylputrescine amidase: aguB (FZC33_28750), aguB (FZC33_26000).
4-Aminobutyraldehyde => 4-Aminobutanoate. 4-Aminobutyraldehyde + NADP+ + H2O <=> 4-Aminobutanoate + NADPH + H+ (R01986, EC 1.2.1.3). Catalysed by aldehyde dehydrogenase (NAD+): FZC33_08650, FZC33_13405, FZC33_15510, FZC33_16595, FZC33_20195.
4-Aminobutyraldehyde => 4-Aminobutanoate. 4-Aminobutyraldehyde + NAD+ + H2O <=> 4-Aminobutanoate + NADH + H+ (R02549, EC 1.2.1.19, 1.2.1.3). Catalysed by aldehyde dehydrogenase (NAD+): FZC33_08650, FZC33_13405, FZC33_15510, FZC33_16595, FZC33_20195; aminobutyraldehyde dehydrogenase: FZC33_08025.
Putrescine => 4-Aminobutyraldehyde. Putrescine + Pyruvate <=> 4-Aminobutyraldehyde + L-Alanine (R08714, EC 2.6.1.113). Catalysed by putrescine---pyruvate transaminase: FZC33_25210.
Creatinine <=> Creatine. Creatinine + H2O <=> Creatine (R01884, EC 3.5.2.10). Catalysed by creatinine amidohydrolase: FZC33_07000, FZC33_16320.
Creatinine => N-Methylhydantoin. Creatinine + H2O <=> N-Methylhydantoin + Ammonia (R02922, EC 3.5.4.21). Catalysed by cytosine/creatinine deaminase: FZC33_08010, FZC33_16525, FZC33_29820.
N-Methylhydantoin <=> N-Carbamoylsarcosine. ATP + N-Methylhydantoin + 2 H2O <=> ADP + Orthophosphate + N-Carbamoylsarcosine (R03187, EC 3.5.2.14). Catalysed by N-methylhydantoinase A: FZC33_01210, FZC33_04270, FZC33_07100, FZC33_07165, FZC33_07300; N-methylhydantoinase B: FZC33_01215, FZC33_04275, FZC33_07170, FZC33_07295, FZC33_07095.
L-Glutamate 5-semialdehyde => L-Glutamate. L-Glutamate 5-semialdehyde + NAD+ + H2O <=> L-Glutamate + NADH + H+ (R00245, EC 1.2.1.88). Catalysed by RHH-type transcriptional regulator, proline utilization regulon repressor / proline dehydrogenase / delta 1-pyrroline-5-carboxylate dehydrogenase: putA.
(S)-1-Pyrroline-5-carboxylate => L-Glutamate. (S)-1-Pyrroline-5-carboxylate + NAD+ + 2 H2O <=> L-Glutamate + NADH + H+ (R00707, EC 1.2.1.88). Catalysed by RHH-type transcriptional regulator, proline utilization regulon repressor / proline dehydrogenase / delta 1-pyrroline-5-carboxylate dehydrogenase: putA.
L-1-Pyrroline-3-hydroxy-5-carboxylate => Hydroxyproline. Hydroxyproline + NAD+ <=> L-1-Pyrroline-3-hydroxy-5-carboxylate + NADH + H+ (R03291, EC 1.5.1.2). Catalysed by pyrroline-5-carboxylate reductase: FZC33_27705, FZC33_28610.
L-1-Pyrroline-3-hydroxy-5-carboxylate => Hydroxyproline. Hydroxyproline + NADP+ <=> L-1-Pyrroline-3-hydroxy-5-carboxylate + NADPH + H+ (R03293, EC 1.5.1.2). Catalysed by pyrroline-5-carboxylate reductase: FZC33_27705, FZC33_28610.
L-4-Hydroxyglutamate semialdehyde => L-erythro-4-Hydroxyglutamate. L-erythro-4-Hydroxyglutamate + NADH + H+ <=> L-4-Hydroxyglutamate semialdehyde + NAD+ + H2O (R05051, EC 1.2.1.88). Catalysed by RHH-type transcriptional regulator, proline utilization regulon repressor / proline dehydrogenase / delta 1-pyrroline-5-carboxylate dehydrogenase: putA.
L-erythro-4-Hydroxyglutamate => (4R)-4-Hydroxy-2-oxoglutarate. L-erythro-4-Hydroxyglutamate + 2-Oxoglutarate <=> (4R)-4-Hydroxy-2-oxoglutarate + L-Glutamate (R05052, EC 2.6.1.1). Catalysed by aspartate aminotransferase: FZC33_01220, FZC33_13800, FZC33_16805.
L-erythro-4-Hydroxyglutamate => (4R)-4-Hydroxy-2-oxoglutarate. D-Aspartate + (4R)-4-Hydroxy-2-oxoglutarate <=> Oxaloacetate + L-erythro-4-Hydroxyglutamate (R05053, EC 2.6.1.21). Catalysed by D-alanine transaminase: FZC33_33020.
L-1-Pyrroline-3-hydroxy-5-carboxylate => L-erythro-4-Hydroxyglutamate. L-1-Pyrroline-3-hydroxy-5-carboxylate + NAD+ + 2 H2O <=> L-erythro-4-Hydroxyglutamate + NADH + H+ (R04444, EC 1.2.1.88). Catalysed by RHH-type transcriptional regulator, proline utilization regulon repressor / proline dehydrogenase / delta 1-pyrroline-5-carboxylate dehydrogenase: putA.
L-1-Pyrroline-3-hydroxy-5-carboxylate => L-erythro-4-Hydroxyglutamate. L-1-Pyrroline-3-hydroxy-5-carboxylate + NADP+ + 2 H2O <=> L-erythro-4-Hydroxyglutamate + NADPH + H+ (R04445, EC 1.2.1.88). Catalysed by RHH-type transcriptional regulator, proline utilization regulon repressor / proline dehydrogenase / delta 1-pyrroline-5-carboxylate dehydrogenase: putA.
L-Ornithine <=> L-Proline. L-Ornithine <=> L-Proline + Ammonia (R00671, EC 4.3.1.12). Catalysed by ornithine cyclodeaminase: FZC33_09155.
Peptide => L-Proline. Peptide + H2O <=> L-Proline + Peptide (R00135, EC 3.4.11.5). Catalysed by proline iminopeptidase: pip (FZC33_32525).
trans-3-Hydroxy-L-proline => 1-Pyrroline-2-carboxylate. trans-3-Hydroxy-L-proline <=> 1-Pyrroline-2-carboxylate + H2O (R04374, EC 4.2.1.77). Catalysed by trans-L-3-hydroxyproline dehydratase: FZC33_04690.
cis-3-Hydroxy-L-proline => 1-Pyrroline-2-carboxylate. cis-3-Hydroxy-L-proline <=> 1-Pyrroline-2-carboxylate + H2O (R11625, EC 4.2.1.171). Catalysed by cis-L-3-hydroxyproline dehydratase: FZC33_04685.

This pathway is Arginine and proline metabolism - Labrys sp. KNU-23.
KEGG pathway lne00330
Class: Metabolism > Amino acid metabolism

[Modules complete in this genome]
Polyamine biosynthesis, arginine => ornithine => putrescine (M00134)
Proline biosynthesis, glutamate => proline (M00015)
Proline degradation, proline => glutamate (M00970)
